Pathway: Pentose phosphate pathway - Pseudobutyrivibrio xylanivorans
KEGG pathway pxv00030
Organism: Pseudobutyrivibrio xylanivorans (Prokaryotes > Bacteria > Clostridia > Pseudobutyrivibrio)
Genes are placed on KEGG's reference pathway by orthology. The organism may not use every step.
Class: Metabolism > Carbohydrate metabolism

Pentose phosphate pathway, non-oxidative phase, fructose-6P => ribose-5P (module M00007, complete in this genome)
1. D-Fructose 6-phosphate + D-Glyceraldehyde 3-phosphate <=> D-Erythrose 4-phosphate + D-Xylulose 5-phosphate (R01067, EC 2.2.1.1). Catalysed by transketolase: FXF36_09390, FXF36_09395.
2. D-Erythrose 4-phosphate + D-Fructose 6-phosphate <=> Sedoheptulose 7-phosphate + D-Glyceraldehyde 3-phosphate. Sedoheptulose 7-phosphate + D-Glyceraldehyde 3-phosphate <=> D-Erythrose 4-phosphate + D-Fructose 6-phosphate (R08575, EC 2.2.1.2). Catalysed by transaldolase: fsa (FXF36_01825).
3. Sedoheptulose 7-phosphate + D-Glyceraldehyde 3-phosphate <=> D-Ribose 5-phosphate + D-Xylulose 5-phosphate (R01641, EC 2.2.1.1). Catalysed by transketolase: FXF36_09390, FXF36_09395.
4. D-Xylulose 5-phosphate <=> D-Ribulose 5-phosphate. D-Ribulose 5-phosphate <=> D-Xylulose 5-phosphate (R01529, EC 5.1.3.1). Catalysed by ribulose-phosphate 3-epimerase: FXF36_09150, FXF36_01640.
5. D-Ribulose 5-phosphate <=> D-Ribose 5-phosphate. D-Ribose 5-phosphate <=> D-Ribulose 5-phosphate (R01056, EC 5.3.1.6). Catalysed by ribose 5-phosphate isomerase B: FXF36_06305, rpiB (FXF36_05845).

Pentose phosphate pathway (Pentose phosphate cycle) (module M00004, partly present)
1. beta-D-Glucose 6-phosphate => D-Glucono-1,5-lactone 6-phosphate. Reaction R02736 or R10907. No gene is listed for this step.
2. D-Glucono-1,5-lactone 6-phosphate => 6-Phospho-D-gluconate. D-Glucono-1,5-lactone 6-phosphate + H2O <=> 6-Phospho-D-gluconate (R02035, EC 3.1.1.31). Catalysed by 6-phosphogluconolactonase: FXF36_12990.
3. 6-Phospho-D-gluconate => D-Ribulose 5-phosphate. Reaction R01528 or R10221. No gene is listed for this step.
4. D-Ribulose 5-phosphate <=> D-Xylulose 5-phosphate. Reaction R01529 (FXF36_09150, FXF36_01640), as in step 4 of module M00007.
5. From the product of step 3: D-Ribulose 5-phosphate <=> D-Ribose 5-phosphate. Reaction R01056 (FXF36_06305, rpiB), as in step 5 of module M00007.
6. D-Ribose 5-phosphate + D-Xylulose 5-phosphate <=> Sedoheptulose 7-phosphate + D-Glyceraldehyde 3-phosphate. Reaction R01641 (FXF36_09390, FXF36_09395), as in step 3 of module M00007.
7. Sedoheptulose 7-phosphate + D-Glyceraldehyde 3-phosphate <=> D-Erythrose 4-phosphate + D-Fructose 6-phosphate. Reaction R08575 (fsa), as in step 2 of module M00007.
8. D-Erythrose 4-phosphate + D-Xylulose 5-phosphate <=> D-Fructose 6-phosphate + D-Glyceraldehyde 3-phosphate. Reaction R01067 (FXF36_09390, FXF36_09395), as in step 1 of module M00007.
9. D-Fructose 6-phosphate <=> alpha-D-Glucose 6-phosphate. alpha-D-Glucose 6-phosphate <=> D-Fructose 6-phosphate (R13199, EC 5.3.1.9). Catalysed by glucose-6-phosphate isomerase: FXF36_08965.
10. alpha-D-Glucose 6-phosphate <=> beta-D-Glucose 6-phosphate (R02739, EC 5.3.1.9). Catalysed by glucose-6-phosphate isomerase: FXF36_08965.

Formaldehyde assimilation, ribulose monophosphate pathway (module M00345, partly present)
1. D-Ribulose 5-phosphate + Formaldehyde <=> D-arabino-Hex-3-ulose 6-phosphate. Reaction R05338. No gene is listed for this step.
2. D-arabino-Hex-3-ulose 6-phosphate <=> D-Fructose 6-phosphate. Reaction R05339. No gene is listed for this step.
3. D-Fructose 6-phosphate => D-Fructose 1,6-bisphosphate. ATP + D-Fructose 6-phosphate <=> ADP + D-Fructose 1,6-bisphosphate (R00756, EC 2.7.1.11). Catalysed by 6-phosphofructokinase 1: pfkA (FXF36_02860); ATP-dependent phosphofructokinase / diphosphate-dependent phosphofructokinase: FXF36_06720, FXF36_03960, FXF36_00750.
4. D-Fructose 1,6-bisphosphate <=> D-Glyceraldehyde 3-phosphate. D-Fructose 1,6-bisphosphate <=> Glycerone phosphate + D-Glyceraldehyde 3-phosphate (R01068, EC 4.1.2.13). Catalysed by fructose-bisphosphate aldolase, class II: fba (FXF36_07625).

Further reactions
2-Dehydro-3-deoxy-6-phospho-D-gluconate <=> D-Glyceraldehyde 3-phosphate + Pyruvate (R05605, EC 4.1.2.14). Catalysed by 2-dehydro-3-deoxyphosphogluconate aldolase / (4S)-4-hydroxy-2-oxoglutarate aldolase: FXF36_02620.
D-Ribose 5-phosphate <=> 5-Phospho-alpha-D-ribose 1-diphosphate. ATP + D-Ribose 5-phosphate <=> AMP + 5-Phospho-alpha-D-ribose 1-diphosphate (R01049, EC 2.7.6.1). Catalysed by ribose-phosphate pyrophosphokinase: FXF36_09295.
2-Dehydro-3-deoxy-D-gluconate => 2-Dehydro-3-deoxy-6-phospho-D-gluconate. ATP + 2-Dehydro-3-deoxy-D-gluconate <=> ADP + 2-Dehydro-3-deoxy-6-phospho-D-gluconate (R01541, EC 2.7.1.45). Catalysed by 2-dehydro-3-deoxygluconokinase: FXF36_02600.
D-Fructose 6-phosphate <=> D-Fructose 1,6-bisphosphate. Diphosphate + D-Fructose 6-phosphate <=> Orthophosphate + D-Fructose 1,6-bisphosphate (R00764, EC 2.7.1.90). Catalysed by ATP-dependent phosphofructokinase / diphosphate-dependent phosphofructokinase: FXF36_06720, FXF36_03960, FXF36_00750.
D-Fructose 1,6-bisphosphate => D-Fructose 6-phosphate. D-Fructose 1,6-bisphosphate + H2O <=> D-Fructose 6-phosphate + Orthophosphate (R00762, EC 3.1.3.11). Catalysed by fructose-1,6-bisphosphatase III: FXF36_06950.
alpha-D-Glucose 6-phosphate <=> beta-D-Fructose 6-phosphate (R02740, EC 5.3.1.9). Catalysed by glucose-6-phosphate isomerase: FXF36_08965.
D-Glycerate => 2-Phospho-D-glycerate. D-Glycerate + ATP <=> 2-Phospho-D-glycerate + ADP (R08572, EC 2.7.1.165). Catalysed by glycerate 2-kinase: FXF36_15730.
alpha-D-Ribose 1-phosphate <=> D-Ribose 5-phosphate (R01057, EC 5.4.2.2). Catalysed by phosphoglucomutase: FXF36_08475, FXF36_09940.
2-Deoxy-D-ribose 5-phosphate <=> D-Glyceraldehyde 3-phosphate. 2-Deoxy-D-ribose 5-phosphate <=> D-Glyceraldehyde 3-phosphate + Acetaldehyde (R01066, EC 4.1.2.4). Catalysed by deoxyribose-phosphate aldolase: deoC (FXF36_02940).

Modules complete in this genome
Glucuronate degradation, glucuronate => pyruvate + glyceraldehyde-3P (M00061)
PRPP biosynthesis, ribose-5P => PRPP (M00005)
Pentose phosphate pathway, non-oxidative phase, fructose-6P => ribose-5P (M00007)
